Pentose phosphate pathway in Kuraishia capsulata CBS 1993

Class: Carbohydrate degradation. Proteins placed by automatic annotation (unreviewed entries).

Sub-pathway: D-ribose 5-phosphate from D-ribulose 5-phosphate (non-oxidative stage)
Step 1 of 1: ribose-5-phosphate isomerase (EC 5.3.1.6). Genes: KUCA_T00002086001 (W6MV76)
  aldehydo-D-ribose 5-phosphate = D-ribulose 5-phosphate [RHEA:14657]

Sub-pathway: D-glyceraldehyde 3-phosphate and beta-D-fructose 6-phosphate from D-ribose 5-phosphate and D-xylulose 5-phosphate (non-oxidative stage)
Step 2 of 3: transaldolase (EC 2.2.1.2). Genes: KUCA_T00001771001 (W6MI52), KUCA_T00001770001 (W6MUP1)
  D-sedoheptulose 7-phosphate + D-glyceraldehyde 3-phosphate = D-erythrose 4-phosphate + beta-D-fructose 6-phosphate [RHEA:17053]

Sub-pathway: D-ribulose 5-phosphate from D-glucose 6-phosphate (oxidative stage)
Step 1 of 3: glucose-6-phosphate dehydrogenase (NADP(+)) (EC 1.1.1.49); glucose-6-phosphate dehydrogenase [NAD(P)(+)] (EC 1.1.1.363). Genes: KUCA_T00001937001 (W6MIJ1)
  D-glucose 6-phosphate + NADP(+) = 6-phospho-D-glucono-1,5-lactone + NADPH + H(+) [RHEA:15841]
Step 3 of 3: phosphogluconate dehydrogenase (NADP(+)-dependent, decarboxylating) (EC 1.1.1.44). Genes: KUCA_T00000351001 (W6MF91)
  6-phospho-D-gluconate + NADP(+) = D-ribulose 5-phosphate + CO2 + NADPH [RHEA:10116]

Sub-pathway: D-xylulose 5-phosphate from D-ribulose 5-phosphate (non-oxidative stage)
Step 1 of 1: ribulose-phosphate 3-epimerase (EC 5.1.3.1). Genes: KUCA_T00003791001 (W6MRD9)
  D-ribulose 5-phosphate = D-xylulose 5-phosphate [RHEA:13677]

Not placed at a step:
Other members. Genes: KUCA_T00001772001 (W6MLR0)
